MapMan bin: Protein modification > glycosylation > N-linked glycosylation > paucimannosidic N-glycan formation
Species: Oryza sativa ssp. japonica
Database: MapMan bin assignment (PLAZA 5.0)
Identifier: 18.1.1.7
Parent bin: Protein modification > glycosylation > N-linked glycosylation
Child terms with annotated genes: Protein modification > glycosylation > N-linked glycosylation > paucimannosidic N-glycan formation > beta-N-acetylhexosaminidase (HEXO) (5)

Protein modification > glycosylation > N-linked glycosylation > paucimannosidic N-glycan formation > beta-N-acetylhexosaminidase (HEXO) (5):
LOC4343697, LOC4337620, LOC4332084, LOC4324914, LOC4338802
